# Cell wall organisation > pectin > rhamnogalacturonan I > modification and degradation > alpha-L-arabinofuranosidase activities > bifunctional alpha-L-arabinofuranosidase and beta-D-xylosidase (BXL)

Organism: Solanum tuberosum
Source: MapMan bin assignment (PLAZA 5.0)

Genes assigned to this bin (8):
- LOC102606442 (beta-D-xylosidase 1)
- LOC102598405 (probable beta-D-xylosidase 7)
- PGSC0003DMG400029738
- LOC102588393 (probable beta-D-xylosidase 6)
- PGSC0003DMG400009487
- LOC102604870 (probable beta-D-xylosidase 7)
- LOC102605205 (probable beta-D-xylosidase 7)
- LOC102603514 (probable beta-D-xylosidase 2)

Identifier: 21.3.2.2.4.2
Parent bin: Cell wall organisation > pectin > rhamnogalacturonan I > modification and degradation > alpha-L-arabinofuranosidase activities
